Beta alanine biosynthesis in Glycine max

Organism: Glycine max. PlantSEED functional roles with their genes and reactions; genes were assigned by protein similarity to curated Arabidopsis enzymes.

Beta-ureidopropionase (EC 3.5.1.6)
  genes: Glyma.07G182100.1
  H2O + 2 H+ + 3-Ureidopropanoate => CO2 + NH3 + beta-Alanine
Dihydropyrimidine dehydrogenase (EC 1.3.1.2)
  genes: Glyma.07G105400.1, Glyma.09G172700.1
  NADP + Hydrouracil <=> NADPH + H+ + Uracil
Dihydropyrimidinase (EC 3.5.2.2)
  genes: Glyma.15G055500.1, Glyma.02G278600.1, Glyma.14G036000.1, Glyma.08G177500.1
  H2O + Hydrouracil <=> H+ + 3-Ureidopropanoate

Class: Amino acids

MetaCyc pathways covered: uracil degradation I (reductive)